CTP biosynthesis via salvage pathway in Yersinia enterocolitica subsp. palearctica Y11

Class: Pyrimidine metabolism. Proteins placed by automatic annotation (unreviewed entries).

Sub-pathway: CTP from cytidine
Step 1 of 3: uridine/cytidine kinase (EC 2.7.1.48). Genes: udk (Y11_16851, A0A0H3NN20)
  uridine + ATP = UMP + ADP + H(+) [RHEA:16825]
  cytidine + ATP = CMP + ADP + H(+) [RHEA:24674]
